# Carbon fixation pathways in prokaryotes - Arachidicoccus terrestris
KEGG pathway atee00720
Organism: Arachidicoccus terrestris (Prokaryotes > Bacteria > Bacteroidota > Arachidicoccus)
The steps and any description are KEGG's general ones. This genome's genes are matched to them by orthology.
Class: Metabolism > Energy metabolism

[Reductive citrate cycle (Arnon-Buchanan cycle) (module M00173, partly present)]
Step 1: Acetyl-CoA => Pyruvate. Reaction R01196 or R10866. No gene is listed for this step.
Step 2: Pyruvate => Phosphoenolpyruvate. ATP + Pyruvate + H2O <=> AMP + Phosphoenolpyruvate + Orthophosphate (R00199, EC 2.7.9.2). Catalysed by pyruvate, water dikinase: ppsA (K9M52_01155).
Step 3: Phosphoenolpyruvate => Oxaloacetate. Orthophosphate + Oxaloacetate <=> H2O + Phosphoenolpyruvate + CO2 (R00345, EC 4.1.1.31). Catalysed by phosphoenolpyruvate carboxylase: K9M52_15980.
Step 4: Oxaloacetate => (S)-Malate. Reaction R00342. No gene is listed for this step.
Step 5: (S)-Malate <=> Fumarate. (S)-Malate <=> Fumarate + H2O (R01082, EC 4.2.1.2). Catalysed by fumarate hydratase, class II: fumC (K9M52_13065).
Step 6: Fumarate <=> Succinate. Quinone + Succinate <=> Hydroquinone + Fumarate (R02164, EC 1.3.5.1). Catalysed by succinate dehydrogenase flavoprotein subunit: K9M52_17425; succinate dehydrogenase iron-sulfur subunit: K9M52_17430; succinate dehydrogenase cytochrome b subunit: K9M52_17420.
Step 7: Succinate => Succinyl-CoA. ATP + Succinate + CoA <=> ADP + Orthophosphate + Succinyl-CoA (R00405, EC 6.2.1.5). Catalysed by succinyl-CoA synthetase alpha subunit: sucD (K9M52_02630); succinyl-CoA synthetase beta subunit: sucC (K9M52_14015).
Step 8: Succinyl-CoA => 2-Oxoglutarate. Reaction R01197. No gene is listed for this step.
Step 9: 2-Oxoglutarate => Isocitrate. Isocitrate + NADP+ <=> 2-Oxoglutarate + CO2 + NADPH + H+ (R00267, EC 1.1.1.42). Catalysed by isocitrate dehydrogenase: K9M52_02645, K9M52_14025.
Step 10: Isocitrate => cis-Aconitate. Isocitrate <=> cis-Aconitate + H2O (R01900, EC 4.2.1.3). Catalysed by aconitate hydratase A / 2-methylisocitrate dehydratase: K9M52_03605.
Step 11: cis-Aconitate => Citrate. Citrate <=> cis-Aconitate + H2O (R01325, EC 4.2.1.3). Catalysed by aconitate hydratase A / 2-methylisocitrate dehydratase: K9M52_03605.
Step 12: Citrate => (3S)-Citryl-CoA. Reaction R01322. No gene is listed for this step.
Step 13: (3S)-Citryl-CoA => Oxaloacetate + Acetyl-CoA. Reaction R00354. No gene is listed for this step.

[Further reactions]
* Acetyl-CoA => Malonyl-CoA. ATP + Acetyl-CoA + HCO3- <=> ADP + Orthophosphate + Malonyl-CoA (R00742, EC 6.4.1.2). Catalysed by acetyl-CoA carboxylase, biotin carboxylase subunit: accC (K9M52_12590); acetyl-CoA carboxylase carboxyl transferase subunit alpha: K9M52_17600; acetyl-CoA carboxylase carboxyl transferase subunit beta: accD (K9M52_14330); acetyl-CoA carboxylase biotin carboxyl carrier protein: accB (K9M52_12585).
* Acetoacetyl-CoA => Acetyl-CoA. 2 Acetyl-CoA <=> CoA + Acetoacetyl-CoA (R00238, EC 2.3.1.9). Catalysed by acetyl-CoA C-acetyltransferase: K9M52_01810.
* 10-Formyltetrahydrofolate => 5,10-Methenyltetrahydrofolate. 5,10-Methenyltetrahydrofolate + H2O <=> 10-Formyltetrahydrofolate + H+ (R01655, EC 3.5.4.9). Catalysed by methylenetetrahydrofolate dehydrogenase (NADP+) / methenyltetrahydrofolate cyclohydrolase: K9M52_05215.
* 5,10-Methenyltetrahydrofolate => 5,10-Methylenetetrahydrofolate. 5,10-Methylenetetrahydrofolate + NADP+ <=> 5,10-Methenyltetrahydrofolate + NADPH (R01220, EC 1.5.1.5). Catalysed by methylenetetrahydrofolate dehydrogenase (NADP+) / methenyltetrahydrofolate cyclohydrolase: K9M52_05215.
* Acetate => Acetyl-CoA. ATP + Acetate + CoA <=> AMP + Diphosphate + Acetyl-CoA (R00235, EC 6.2.1.1). Catalysed by acetyl-CoA synthetase: acs (K9M52_07670).
